MapMan bin: RNA processing > organelle machinery > RNA modification > C-to-U RNA editing > PPR-type RNA editing factor activities > RNA editing factor (MEF21)
Species: Digitaria exilis
Database: MapMan bin assignment (PLAZA 5.0)
Identifier: 16.11.3.3.4.16
Parent bin: RNA processing > organelle machinery > RNA modification > C-to-U RNA editing > PPR-type RNA editing factor activities

Genes assigned to this bin (2):
- Dexi5A01G0004560
- Dexi5B01G0004710
